A KEGG organism pathway
Organism: Thermomonas aquatica (Prokaryotes > Bacteria > other Gammaproteobacteria > Thermomonas)
The steps and any description are KEGG's general ones. This genome's genes are matched to them by orthology.

[Reactions]
  trans-3-Chloro-2-propene-1-ol => trans-3-Chloroallyl aldehyde. trans-3-Chloro-2-propene-1-ol + NAD+ <=> trans-3-Chloroallyl aldehyde + NADH + H+ (R05233, EC 1.1.1.1). Catalysed by S-(hydroxymethyl)glutathione dehydrogenase / alcohol dehydrogenase: FHQ07_09845.
  cis-3-Chloro-2-propene-1-ol => cis-3-Chloroallyl aldehyde. cis-3-Chloro-2-propene-1-ol + NAD+ <=> cis-3-Chloroallyl aldehyde + NADH + H+ (R05234, EC 1.1.1.1). Catalysed by S-(hydroxymethyl)glutathione dehydrogenase / alcohol dehydrogenase: FHQ07_09845.

Name of this pathway: Chloroalkane and chloroalkene degradation - Thermomonas aquatica
KEGG pathway thes00625
Class: Metabolism > Xenobiotics biodegradation and metabolism
